# External stimuli response > pathogen > pattern-triggered immunity (PTI) network > bacterial elicitor response > protein kinase (BSK1)

Organism: Solanum lycopersicum
Source: MapMan bin assignment (PLAZA 5.0)

Genes assigned to this bin (1):
- Solyc04g082260.4

Identifier: 26.9.1.1.2
Parent bin: External stimuli response > pathogen > pattern-triggered immunity (PTI) network > bacterial elicitor response
